One subsystem of 9627 (GEMsforTrophicLevels), a genome-scale metabolic model of Vulpes vulpes: 59 reactions and 20 genes.

reaction | equation | compartment | EC | gene rule | PMID
HMR_7335 | CMP-N-acetylneuraminate + l2fn2m2masn → CMP + H+ + keratan sulfate I biosynthesis, precursor 1 | Golgi apparatus | 2.4.99.6 | ST3GAL3 or ST3GAL4 | -
HMR_7336 | keratan sulfate I biosynthesis, precursor 1 + UDP-N-acetylglucosamine → H+ + keratan sulfate I biosynthesis, precursor 2 + UDP | Golgi apparatus | - | B3GNT8 or B3GNTL1 or B3GNT3 or B3GNT2 or B3GNT4 or B3GNT7 or B4GAT1 | -
HMR_7337 | keratan sulfate I biosynthesis, precursor 2 + UDP-galactose → H+ + keratan sulfate I biosynthesis, precursor 3 + UDP | Golgi apparatus | - | B4GALT2 or B4GALT3 or B4GALT1 or B4GALT5 | -
HMR_7338 | keratan sulfate I biosynthesis, precursor 3 + UDP-N-acetylglucosamine → H+ + keratan sulfate I biosynthesis, precursor 4 + UDP | Golgi apparatus | - | B3GNT8 or B3GNTL1 or B3GNT3 or B3GNT2 or B3GNT4 or B3GNT7 or B4GAT1 | -
HMR_7339 | keratan sulfate I biosynthesis, precursor 4 + PAPS → H+ + keratan sulfate I biosynthesis, precursor 5 + PAP | Golgi apparatus | 2.8.2.- | CHST4 or CHST2 | -
HMR_7340 | keratan sulfate I biosynthesis, precursor 5 + UDP-galactose → H+ + keratan sulfate I biosynthesis, precursor 6 + UDP | Golgi apparatus | - | B4GALT2 or B4GALT3 or B4GALT1 or B4GALT5 | -
HMR_7341 | keratan sulfate I biosynthesis, precursor 6 + UDP-N-acetylglucosamine → H+ + keratan sulfate I biosynthesis, precursor 7 + UDP | Golgi apparatus | - | B3GNT8 or B3GNTL1 or B3GNT3 or B3GNT2 or B3GNT4 or B3GNT7 or B4GAT1 | -
HMR_7342 | keratan sulfate I biosynthesis, precursor 7 + PAPS → H+ + keratan sulfate I biosynthesis, precursor 8 + PAP | Golgi apparatus | 2.8.2.- | CHST4 or CHST2 | -
HMR_7343 | keratan sulfate I biosynthesis, precursor 8 + UDP-galactose → H+ + keratan sulfate I biosynthesis, precursor 9 + UDP | Golgi apparatus | - | B4GALT2 or B4GALT3 or B4GALT1 or B4GALT5 | -
HMR_7344 | keratan sulfate I biosynthesis, precursor 9 + UDP-N-acetylglucosamine → H+ + keratan sulfate I biosynthesis, precursor 10 + UDP | Golgi apparatus | - | B3GNT8 or B3GNTL1 or B3GNT3 or B3GNT2 or B3GNT4 or B3GNT7 or B4GAT1 | -
HMR_7345 | keratan sulfate I biosynthesis, precursor 10 + PAPS → H+ + keratan sulfate I biosynthesis, precursor 11 + PAP | Golgi apparatus | 2.8.2.- | CHST4 or CHST2 | -
HMR_7346 | keratan sulfate I biosynthesis, precursor 11 + UDP-galactose → H+ + keratan sulfate I biosynthesis, precursor 12 + UDP | Golgi apparatus | - | B4GALT2 or B4GALT3 or B4GALT1 or B4GALT5 | -
HMR_7347 | keratan sulfate I biosynthesis, precursor 12 + UDP-N-acetylglucosamine → H+ + keratan sulfate I biosynthesis, precursor 13 + UDP | Golgi apparatus | - | B3GNT8 or B3GNTL1 or B3GNT3 or B3GNT2 or B3GNT4 or B3GNT7 or B4GAT1 | -
HMR_7348 | keratan sulfate I biosynthesis, precursor 13 + PAPS → H+ + keratan sulfate I biosynthesis, precursor 14 + PAP | Golgi apparatus | 2.8.2.- | CHST4 or CHST2 | -
HMR_7349 | keratan sulfate I biosynthesis, precursor 14 + UDP-galactose → H+ + keratan sulfate I biosynthesis, precursor 15 + UDP | Golgi apparatus | - | B4GALT2 or B4GALT3 or B4GALT1 or B4GALT5 | -
HMR_7350 | keratan sulfate I biosynthesis, precursor 15 + UDP-N-acetylglucosamine → H+ + keratan sulfate I biosynthesis, precursor 16 + UDP | Golgi apparatus | - | B3GNT8 or B3GNTL1 or B3GNT3 or B3GNT2 or B3GNT4 or B3GNT7 or B4GAT1 | -
HMR_7351 | keratan sulfate I biosynthesis, precursor 16 + PAPS → H+ + keratan sulfate I biosynthesis, precursor 17 + PAP | Golgi apparatus | 2.8.2.- | CHST4 or CHST2 | -
HMR_7352 | keratan sulfate I biosynthesis, precursor 17 + UDP-galactose → H+ + keratan sulfate I biosynthesis, precursor 18 + UDP | Golgi apparatus | - | B4GALT2 or B4GALT3 or B4GALT1 or B4GALT5 | -
HMR_7353 | keratan sulfate I biosynthesis, precursor 18 + UDP-N-acetylglucosamine → H+ + keratan sulfate I biosynthesis, precursor 19 + UDP | Golgi apparatus | - | B3GNT8 or B3GNTL1 or B3GNT3 or B3GNT2 or B3GNT4 or B3GNT7 or B4GAT1 | -
HMR_7354 | keratan sulfate I biosynthesis, precursor 19 + PAPS → H+ + keratan sulfate I biosynthesis, precursor 20 + PAP | Golgi apparatus | 2.8.2.- | CHST4 or CHST2 | -
HMR_7355 | keratan sulfate I biosynthesis, precursor 20 + UDP-galactose → H+ + keratan sulfate I biosynthesis, precursor 21 + UDP | Golgi apparatus | - | B4GALT2 or B4GALT3 or B4GALT1 or B4GALT5 | -
HMR_7356 | keratan sulfate I biosynthesis, precursor 21 + UDP-N-acetylglucosamine → H+ + keratan sulfate I biosynthesis, precursor 22 + UDP | Golgi apparatus | - | B3GNT8 or B3GNTL1 or B3GNT3 or B3GNT2 or B3GNT4 or B3GNT7 or B4GAT1 | -
HMR_7357 | keratan sulfate I biosynthesis, precursor 22 + PAPS → H+ + keratan sulfate I biosynthesis, precursor 23 + PAP | Golgi apparatus | 2.8.2.- | CHST4 or CHST2 | -
HMR_7358 | keratan sulfate I biosynthesis, precursor 23 + UDP-galactose → H+ + keratan sulfate I biosynthesis, precursor 24 + UDP | Golgi apparatus | - | B4GALT2 or B4GALT3 or B4GALT1 or B4GALT5 | -
HMR_7359 | keratan sulfate I biosynthesis, precursor 24 + UDP-N-acetylglucosamine → H+ + keratan sulfate I biosynthesis, precursor 25 + UDP | Golgi apparatus | - | B3GNT8 or B3GNTL1 or B3GNT3 or B3GNT2 or B3GNT4 or B3GNT7 or B4GAT1 | -
HMR_7360 | keratan sulfate I biosynthesis, precursor 25 + PAPS → H+ + keratan sulfate I biosynthesis, precursor 26 + PAP | Golgi apparatus | 2.8.2.- | CHST4 or CHST2 | -
HMR_7361 | keratan sulfate I biosynthesis, precursor 26 + UDP-galactose → H+ + keratan sulfate I biosynthesis, precursor 27 + UDP | Golgi apparatus | - | B4GALT2 or B4GALT3 or B4GALT1 or B4GALT5 | -
HMR_7362 | keratan sulfate I biosynthesis, precursor 27 + UDP-N-acetylglucosamine → H+ + keratan sulfate I biosynthesis, precursor 28 + UDP | Golgi apparatus | - | B3GNT8 or B3GNTL1 or B3GNT3 or B3GNT2 or B3GNT4 or B3GNT7 or B4GAT1 | -
HMR_7363 | keratan sulfate I biosynthesis, precursor 28 + PAPS → H+ + keratan sulfate I biosynthesis, precursor 29 + PAP | Golgi apparatus | 2.8.2.- | CHST4 or CHST2 | -
HMR_7364 | keratan sulfate I biosynthesis, precursor 29 + UDP-galactose → H+ + keratan sulfate I biosynthesis, precursor 30 + UDP | Golgi apparatus | - | B4GALT2 or B4GALT3 or B4GALT1 or B4GALT5 | -
HMR_7365 | keratan sulfate I biosynthesis, precursor 30 + UDP-N-acetylglucosamine → H+ + keratan sulfate I biosynthesis, precursor 31 + UDP | Golgi apparatus | - | B3GNT8 or B3GNTL1 or B3GNT3 or B3GNT2 or B3GNT4 or B3GNT7 or B4GAT1 | -
HMR_7366 | keratan sulfate I biosynthesis, precursor 31 + PAPS → H+ + keratan sulfate I biosynthesis, precursor 32 + PAP | Golgi apparatus | 2.8.2.- | CHST4 or CHST2 | -
HMR_7367 | keratan sulfate I biosynthesis, precursor 32 + UDP-galactose → H+ + keratan sulfate I biosynthesis, precursor 33 + UDP | Golgi apparatus | - | B4GALT2 or B4GALT3 or B4GALT1 or B4GALT5 | -
HMR_7368 | keratan sulfate I biosynthesis, precursor 33 + UDP-N-acetylglucosamine → H+ + keratan sulfate I biosynthesis, precursor 34 + UDP | Golgi apparatus | - | B3GNT8 or B3GNTL1 or B3GNT3 or B3GNT2 or B3GNT4 or B3GNT7 or B4GAT1 | -
HMR_7369 | keratan sulfate I biosynthesis, precursor 34 + PAPS → H+ + keratan sulfate I biosynthesis, precursor 35 + PAP | Golgi apparatus | 2.8.2.- | CHST4 or CHST2 | -
HMR_7370 | keratan sulfate I biosynthesis, precursor 35 + UDP-galactose → H+ + keratan sulfate I biosynthesis, precursor 36 + UDP | Golgi apparatus | - | B4GALT2 or B4GALT3 or B4GALT1 or B4GALT5 | -
HMR_7371 | keratan sulfate I biosynthesis, precursor 36 + PAPS → H+ + keratan sulfate I + PAP | Golgi apparatus | 2.8.2.17, 2.8.2.21 | CHST7 or CHST3 or CHST1 | -
HMR_7442 | CMP-N-acetylneuraminate + core 2 → CMP + H+ + keratan sulfate II biosynthesis, precursor 1 | Golgi apparatus | 2.4.99.4 | ST3GAL2 or ST3GAL1 or ST3GAL4 | -
HMR_7443 | keratan sulfate II biosynthesis, precursor 1 + UDP-galactose → H+ + keratan sulfate II biosynthesis, precursor 2 + UDP | Golgi apparatus | - | B4GALT2 or B4GALT3 or B4GALT1 or B4GALT5 | -
HMR_7444 | keratan sulfate II biosynthesis, precursor 2 + UDP-N-acetylglucosamine → H+ + keratan sulfate II biosynthesis, precursor 3 + UDP | Golgi apparatus | - | B3GNT8 or B3GNTL1 or B3GNT3 or B3GNT2 or B3GNT4 or B3GNT7 or B4GAT1 | -
HMR_7445 | keratan sulfate II biosynthesis, precursor 3 + UDP-galactose → H+ + keratan sulfate II biosynthesis, precursor 4 + UDP | Golgi apparatus | - | B4GALT2 or B4GALT3 or B4GALT1 or B4GALT5 | -
HMR_7446 | keratan sulfate II biosynthesis, precursor 4 + UDP-N-acetylglucosamine → H+ + keratan sulfate II biosynthesis, precursor 5 + UDP | Golgi apparatus | - | B3GNT8 or B3GNTL1 or B3GNT3 or B3GNT2 or B3GNT4 or B3GNT7 or B4GAT1 | -
HMR_7447 | keratan sulfate II biosynthesis, precursor 5 + PAPS → H+ + keratan sulfate II biosynthesis, precursor 6 + PAP | Golgi apparatus | 2.8.2.- | CHST4 or CHST2 | -
HMR_7448 | keratan sulfate II biosynthesis, precursor 6 + UDP-galactose → H+ + keratan sulfate II biosynthesis, precursor 7 + UDP | Golgi apparatus | - | B4GALT2 or B4GALT3 or B4GALT1 or B4GALT5 | -
HMR_7449 | keratan sulfate II biosynthesis, precursor 7 + UDP-N-acetylglucosamine → H+ + keratan sulfate II biosynthesis, precursor 8 + UDP | Golgi apparatus | - | B3GNT8 or B3GNTL1 or B3GNT3 or B3GNT2 or B3GNT4 or B3GNT7 or B4GAT1 | -
HMR_7450 | keratan sulfate II biosynthesis, precursor 8 + PAPS → H+ + keratan sulfate II biosynthesis, precursor 9 + PAP | Golgi apparatus | 2.8.2.- | CHST4 or CHST2 | -
HMR_7451 | keratan sulfate II biosynthesis, precursor 9 + UDP-galactose → H+ + keratan sulfate II biosynthesis, precursor 10 + UDP | Golgi apparatus | - | B4GALT2 or B4GALT3 or B4GALT1 or B4GALT5 | -
HMR_7452 | keratan sulfate II biosynthesis, precursor 10 + PAPS → H+ + keratan sulfate II (core 2-linked) + PAP | Golgi apparatus | 2.8.2.17, 2.8.2.21 | CHST7 or CHST3 or CHST1 | -
HMR_7471 | core 4 + 2 UDP-galactose → 2 H+ + keratan sulfate II (core 4-linked), biosynthesis, precursor 1 + 2 UDP | Golgi apparatus | - | B4GALT2 or B4GALT3 or B4GALT1 or B4GALT5 | -
HMR_7472 | CMP-N-acetylneuraminate + keratan sulfate II (core 4-linked), biosynthesis, precursor 1 → CMP + H+ + keratan sulfate II (core 4-linked), biosynthesis, precursor 2 | Golgi apparatus | 2.4.99.4 | ST3GAL2 or ST3GAL1 or ST3GAL4 | -
HMR_7473 | keratan sulfate II (core 4-linked), biosynthesis, precursor 2 + UDP-N-acetylglucosamine → H+ + keratan sulfate II (core 4-linked), biosynthesis, precursor 3 + UDP | Golgi apparatus | - | B3GNT8 or B3GNTL1 or B3GNT3 or B3GNT2 or B3GNT4 or B3GNT7 or B4GAT1 | -
HMR_7474 | keratan sulfate II (core 4-linked), biosynthesis, precursor 3 + UDP-galactose → H+ + keratan sulfate II (core 4-linked), biosynthesis, precursor 4 + UDP | Golgi apparatus | - | B4GALT2 or B4GALT3 or B4GALT1 or B4GALT5 | -
HMR_7475 | keratan sulfate II (core 4-linked), biosynthesis, precursor 4 + UDP-N-acetylglucosamine → H+ + keratan sulfate II (core 4-linked), biosynthesis, precursor 5 + UDP | Golgi apparatus | - | B3GNT8 or B3GNTL1 or B3GNT3 or B3GNT2 or B3GNT4 or B3GNT7 or B4GAT1 | -
HMR_7476 | keratan sulfate II (core 4-linked), biosynthesis, precursor 5 + PAPS → H+ + keratan sulfate II (core 4-linked), biosynthesis, precursor 6 + PAP | Golgi apparatus | 2.8.2.- | CHST4 or CHST2 | -
HMR_7477 | keratan sulfate II (core 4-linked), biosynthesis, precursor 6 + UDP-galactose → H+ + keratan sulfate II (core 4-linked), biosynthesis, precursor 7 + UDP | Golgi apparatus | - | B4GALT2 or B4GALT3 or B4GALT1 or B4GALT5 | -
HMR_7478 | keratan sulfate II (core 4-linked), biosynthesis, precursor 7 + UDP-N-acetylglucosamine → H+ + keratan sulfate II (core 4-linked), biosynthesis, precursor 8 + UDP | Golgi apparatus | - | B3GNT8 or B3GNTL1 or B3GNT3 or B3GNT2 or B3GNT4 or B3GNT7 or B4GAT1 | -
HMR_7479 | keratan sulfate II (core 4-linked), biosynthesis, precursor 8 + PAPS → H+ + keratan sulfate II (core 4-linked), biosynthesis, precursor 9 + PAP | Golgi apparatus | 2.8.2.- | CHST4 or CHST2 | -
HMR_7480 | keratan sulfate II (core 4-linked), biosynthesis, precursor 9 + UDP-galactose → H+ + keratan sulfate II (core 4-linked), biosynthesis, precursor 10 + UDP | Golgi apparatus | - | B4GALT2 or B4GALT3 or B4GALT1 or B4GALT5 | -
HMR_7481 | keratan sulfate II (core 4-linked), biosynthesis, precursor 10 + PAPS → H+ + keratan sulfate II (core 4-linked) + PAP | Golgi apparatus | 2.8.2.17, 2.8.2.21 | CHST7 or CHST3 or CHST1 | -

Genes: ST3GAL3, ST3GAL4, B3GNT8, B3GNTL1, B3GNT3, B3GNT2, B3GNT4, B3GNT7, B4GAT1, B4GALT2, B4GALT3, B4GALT1, B4GALT5, CHST4, CHST2, CHST7, CHST3, CHST1, ST3GAL2, ST3GAL1

Subsystem: Keratan sulfate biosynthesis